A KEGG organism pathway
Organism: Mammaliicoccus lentus (Prokaryotes > Bacteria > Bacilli > Mammaliicoccus)
Genes are placed on KEGG's reference pathway by orthology. The organism may not use every step.

[Reactions]
- Lactoyl-CoA => (S)-Lactate. Lactoyl-CoA + Acetate <=> (S)-Lactate + Acetyl-CoA (R05508, EC 2.8.3.1). Catalysed by propionate CoA-transferase: H3V22_08015.
- 3-Vinylcatechol => 2-Hydroxy-6-oxoocta-2,4,7-trienoate. 3-Vinylcatechol + Oxygen <=> 2-Hydroxy-6-oxoocta-2,4,7-trienoate (R05404, EC 1.13.11.2). Catalysed by catechol 2,3-dioxygenase: H3V22_01070.

The pathway described above: Styrene degradation - Mammaliicoccus lentus
KEGG pathway mlen00643
Class: Metabolism > Xenobiotics biodegradation and metabolism
